Carbohydrate-active enzymes of one genome, by CAZy family (locus or protein name [GenBank protein]).
Glycoside Hydrolases (GH) in 89 proteins; GlycosylTransferases (GT) in 51 proteins; Polysaccharide Lyases (PL) in 7 proteins; Carbohydrate Esterases (CE) in 5 proteins; Auxiliary Activitys (AA) in 1 proteins; Carbohydrate-Binding Modules (CBM) in 25 proteins

GH1
  PUO96_04890 [WDF29699.1]
  PUO96_07150 [WDF30111.1]
  PUO96_18750 [WDF27132.1]
  PUO96_20640 [WDF27476.1]
  PUO96_04345 (BglA) [WDF29600.1]
  PUO96_05990 [WDF29903.1]
  PUO96_12075 [WDF31006.1]
  PUO96_06075 [WDF29920.1]
  PUO96_08545 (AscB) [WDF30367.1]
GH2
  PUO96_15150 [WDF26473.1]
  PUO96_03290 (EbgA) [WDF29404.1]
GH3
  PUO96_15815 [WDF26593.1]
  PUO96_08585 (BglX) [WDF30375.1]
  PUO96_16735 (NagZ) [WDF26768.1]
  PUO96_10515 [WDF30723.1]
GH4
  PUO96_09440 [WDF30536.1]
  PUO96_00100 [WDF28811.1]
  PUO96_00555 [WDF28891.1]
  PUO96_17630 [WDF26930.1]
  PUO96_15970 [WDF26623.1]
  PUO96_24935 [WDF28271.1]
GH5+CBM35
  PUO96_05985 [WDF31403.1]
GH8
  PUO96_01265 (BcsZ) [WDF29025.1]
  PUO96_01215 [WDF29015.1]
GH13
  PUO96_09815 (AmyA) [WDF30596.1]
  PUO96_14065 (TreY) [WDF26271.1]
  PUO96_00990 [WDF28975.1]
  PUO96_24925 (TreC) [WDF28269.1]
  PUO96_11825 [WDF30961.1]
  PUO96_11795 [WDF30955.1]
GH13+CBM20
  PUO96_24665 [WDF28220.1]
GH18
  PUO96_16180 [WDF26665.1]
GH18+CBM5
  PUO96_23635 [WDF28037.1]
  PUO96_20025 [WDF27361.1]
GH19
  PUO96_18500 [WDF27086.1]
GH19+CBM73
  PUO96_22645 [WDF27845.1]
GH23
  PUO96_10495 (EmtA) [WDF30719.1]
  PUO96_23785 (SltY) [WDF28064.1]
  PUO96_06855 (MltF) [WDF30054.1]
  PUO96_25850 [WDF28447.1]
  PUO96_04040 (MltC) [WDF31384.1]
GH23+CBM50+CBM50
  PUO96_22505 (MltD) [WDF27825.1]
GH24
  PUO96_01325 [WDF29037.1]
GH28
  PUO96_20775 [WDF27501.1]
GH31
  PUO96_18725 [WDF27127.1]
  PUO96_00500 (YicI) [WDF28880.1]
GH32
  PUO96_27160 [WDF28673.1]
  PUO96_20625 [WDF27473.1]
  PUO96_04825 [WDF29688.1]
  PUO96_20310 [WDF27415.1]
GH32+CBM38+GH32
  PUO96_20410 [WDF27434.1]
GH36
  PUO96_27260 [WDF28693.1]
GH37
  PUO96_10500 [WDF30720.1]
  PUO96_01335 [WDF29039.1]
GH42
  PUO96_15945 [WDF26619.1]
  PUO96_21115 [WDF27564.1]
  PUO96_25125 [WDF28308.1]
GH43
  PUO96_23110 [WDF27933.1]
GH43+CBM91
  PUO96_27385 [WDF28717.1]
  PUO96_03200 [WDF29387.1]
  PUO96_12490 [WDF31084.1]
GH53
  PUO96_21120 [WDF27565.1]
GH63
  PUO96_03265 (YgjK) [WDF29399.1]
GH77
  PUO96_01850 (MalQ) [WDF29137.1]
GH78
  PUO96_13570 [WDF31278.1]
GH88
  PUO96_27360 [WDF28712.1]
  PUO96_17735 [WDF26950.1]
GH91
  PUO96_27155 [WDF28672.1]
GH102
  PUO96_05245 (MltA) [WDF29766.1]
GH103
  PUO96_06155 (MltB) [WDF29936.1]
GH105
  PUO96_09980 [WDF30622.1]
GH108
  PUO96_23645 [WDF28038.1]
  PUO96_12720 [WDF31125.1]
GH127
  PUO96_00920 [WDF28962.1]
GH172
  PUO96_20315 [WDF27416.1]
GH186
  PUO96_16955 (MdoG) [WDF26808.1]
  PUO96_13275 [WDF31224.1]
GHnc
  PUO96_28635 [WDF31652.1]
  PUO96_15675 [WDF26567.1]
  PUO96_00995 [WDF28976.1]
  PUO96_28055 [WDF31744.1]
  PUO96_16785 (YceG) [WDF26777.1]
GT2
  PUO96_09050 [WDF30462.1]
  PUO96_00805 [WDF28940.1]
  PUO96_16950 (MdoH) [WDF26807.1]
  PUO96_01550 (ArnC) [WDF29078.1]
  PUO96_00740 [WDF28927.1]
  PUO96_22355 [WDF27797.1]
  PUO96_09130 [WDF30476.1]
  PUO96_01195 (BcsA) [WDF29012.1]
  PUO96_09740 [WDF30582.1]
  PUO96_09015 [WDF30455.1]
  PUO96_09140 [WDF30478.1]
  PUO96_00730 [WDF28925.1]
  PUO96_01255 (BcsA) [WDF29023.1]
GT4
  PUO96_09135 [WDF30477.1]
  PUO96_22360 [WDF27798.1]
  PUO96_17815 [WDF26963.1]
  PUO96_00745 [WDF28928.1]
  PUO96_22365 [WDF27799.1]
  PUO96_00750 [WDF28929.1]
GT4+GT2
  PUO96_25575 [WDF28392.1]
GT5
  PUO96_01810 (GlgA) [WDF29129.1]
GT9
  PUO96_16230 [WDF31506.1]
  PUO96_00780 (RfaC) [WDF28935.1]
  PUO96_03550 [WDF29452.1]
  PUO96_00755 (RfaQ) [WDF28930.1]
  PUO96_00785 (RfaF) [WDF28936.1]
  PUO96_00765 [WDF28932.1]
GT19
  PUO96_22665 (LpxB) [WDF27849.1]
GT20
  PUO96_09960 (OtsA) [WDF30618.1]
GT26
  PUO96_26690 (WecG) [WDF28591.1]
GT28
  PUO96_23210 (MurG) [WDF27953.1]
GT30
  PUO96_00735 (WaaA) [WDF28926.1]
GT35
  PUO96_01815 (GlgP) [WDF29130.1]
  PUO96_01845 (MalP) [WDF29136.1]
GT51
  PUO96_22830 (MrcB) [WDF27881.1]
  PUO96_01885 (MrcA) [WDF29144.1]
  PUO96_02685 (MtgA) [WDF29291.1]
  PUO96_07020 (PbpC) [WDF30086.1]
GT56
  PUO96_26700 [WDF28593.1]
GT73
  PUO96_00775 [WDF28934.1]
GT83
  PUO96_01565 (ArnT) [WDF29081.1]
GT111+GT8
  PUO96_09120 [WDF30474.1]
GT116
  PUO96_09040 [WDF30460.1]
GT119
  PUO96_19740 (MrdB) [WDF27308.1]
  PUO96_23215 (FtsW) [WDF27954.1]
GT120
  PUO96_26695 (WzyE) [WDF28592.1]
GT121
  PUO96_00770 [WDF28933.1]
GTnc
  PUO96_09035 [WDF30459.1]
  PUO96_18470 [WDF27082.1]
PL2
  PUO96_17280 [WDF26870.1]
PL9
  PUO96_27660 [WDF28767.1]
PL17
  PUO96_10355 [WDF30697.1]
PL22
  PUO96_04800 [WDF29683.1]
  PUO96_04835 [WDF29690.1]
PL38
  PUO96_10385 [WDF31447.1]
  PUO96_10360 [WDF30698.1]
CE4
  PUO96_17340 (PuuE) [WDF26880.1]
CE8
  PUO96_19045 [WDF27188.1]
  PUO96_13415 [WDF31250.1]
CE9
  PUO96_19575 (NagA) [WDF27283.1]
CE11
  PUO96_23180 (LpxC) [WDF27947.1]
AA10+CBM73
  PUO96_24900 (GbpA) [WDF28264.1]
CBM13
  PUO96_24195 (fragment) [WDF28137.1]
CBM34+GH13
  PUO96_24705 [WDF28228.1]
  PUO96_21555 (MalZ) [WDF27650.1]
CBM41+CBM48+GH13
  PUO96_22850 (PulA) [WDF27885.1]
CBM48+GH13
  PUO96_14070 (GlgX) [WDF26272.1]
  PUO96_01795 (GlgB) [WDF29126.1]
  PUO96_01800 (GlgX) [WDF29127.1]
  PUO96_14060 (TreZ) [WDF26270.1]
CBM50
  PUO96_05540 (NlpD) [WDF31396.1]
  PUO96_14335 (LysM) [WDF26317.1]
  PUO96_10070 (MepM) [WDF30640.1]
  PUO96_04475 (ActS) [WDF29624.1]
CBM69
  PUO96_24675 [WDF28222.1]

Together, these records describe Klebsiella michiganensis 2020CK-00215.